Organism: Otolemur garnettii. Proteins placed by automatic annotation (unreviewed entries).

Sub-pathway: AMP from 3',5'-cyclic AMP
Step 1 of 1: 3',5'-cyclic-AMP phosphodiesterase (EC 3.1.4.53). Genes: ENSOGAG00000006930.2 (H0WV86), ENSOGAG00000011831.2 (H0X5M2), ENSOGAG00000012581.2 (H0X797), PDE4C (H0XAY5), ENSOGAG00000016848.2 (H0XG92)
  3',5'-cyclic AMP + H2O = AMP + H(+) [RHEA:25277]

Not placed at a step:
Other members. Genes: ENSOGAG00000014173.2 (H0XAN9)

Pathway: 3',5'-cyclic AMP degradation (purine metabolism) in Otolemur garnettii.
